# O-Antigen nucleotide sugar biosynthesis - Limnobaculum zhutongyuii
KEGG pathway prag00541
Organism: Limnobaculum zhutongyuii (Prokaryotes > Bacteria > Enterobacteria > Limnobaculum)
Projected from a reference pathway through KEGG orthologs, so not all of it need apply to this organism.
Class: Metabolism > Glycan biosynthesis and metabolism

dTDP-L-Rha biosynthesis, Glc-1P => dTDP-L-Rha (module M00793, complete in this genome):
1) D-Glucose 1-phosphate => dTDP-glucose. dTTP + D-Glucose 1-phosphate <=> Diphosphate + dTDP-glucose (R02328, EC 2.7.7.24). Catalysed by glucose-1-phosphate thymidylyltransferase: rfbA (EKN56_00945).
2) dTDP-glucose => dTDP-4-oxo-6-deoxy-D-glucose. dTDP-glucose <=> dTDP-4-oxo-6-deoxy-D-glucose + H2O (R06513, EC 4.2.1.46). Catalysed by dTDP-glucose 4,6-dehydratase: rffG (EKN56_00940).
3) dTDP-4-oxo-6-deoxy-D-glucose <=> dTDP-4-dehydro-beta-L-rhamnose (R06514, EC 5.1.3.13). Catalysed by dTDP-4-dehydrorhamnose 3,5-epimerase: rfbC (EKN56_16960).
4) dTDP-4-dehydro-beta-L-rhamnose => dTDP-L-rhamnose. dTDP-L-rhamnose + NADP+ <=> dTDP-4-dehydro-beta-L-rhamnose + NADPH + H+ (R02777, EC 1.1.1.133). Catalysed by dTDP-4-dehydrorhamnose reductase: EKN56_16980.

dTDP-D-Fuc4NAc biosynthesis, Glc-1P => dTDP-D-Fuc4NAc (module M01025, complete in this genome):
1) D-Glucose 1-phosphate => dTDP-glucose. Reaction R02328 (rfbA), as in step 1 of module M00793.
2) dTDP-glucose => dTDP-4-oxo-6-deoxy-D-glucose. Reaction R06513 (rffG), as in step 2 of module M00793.
3) dTDP-4-oxo-6-deoxy-D-glucose => dTDP-4-amino-4,6-dideoxy-D-galactose. dTDP-4-amino-4,6-dideoxy-D-galactose + 2-Oxoglutarate <=> dTDP-4-oxo-6-deoxy-D-glucose + L-Glutamate (R04438, EC 2.6.1.59). Catalysed by dTDP-4-amino-4,6-dideoxygalactose transaminase: rffA (EKN56_00955).
4) dTDP-4-amino-4,6-dideoxy-D-galactose => dTDP-4-acetamido-4,6-dideoxy-alpha-D-galactose. Acetyl-CoA + dTDP-4-amino-4,6-dideoxy-D-galactose <=> CoA + dTDP-4-acetamido-4,6-dideoxy-alpha-D-galactose (R10142, EC 2.3.1.210). Catalysed by dTDP-4-amino-4,6-dideoxy-D-galactose acyltransferase: rffC (EKN56_00950).

UDP-ManNAcA biosynthesis, UDP-GlcNAc => UDP-ManNAcA (module M01014, complete in this genome):
1) UDP-N-acetyl-alpha-D-glucosamine <=> UDP-N-acetyl-D-mannosamine (R00420, EC 5.1.3.14). Catalysed by UDP-N-acetylglucosamine 2-epimerase (non-hydrolysing): EKN56_00930.
2) UDP-N-acetyl-D-mannosamine => UDP-N-acetyl-D-mannosaminouronate. UDP-N-acetyl-D-mannosamine + 2 NAD+ + H2O <=> UDP-N-acetyl-D-mannosaminouronate + 2 NADH + 2 H+ (R03317, EC 1.1.1.336). Catalysed by UDP-N-acetyl-D-mannosaminuronic acid dehydrogenase: EKN56_00935.

Further reactions:
UDP-N-acetyl-alpha-D-glucosamine => UDP-2-acetamido-2,6-dideoxy-beta-L-arabino-hexos-4-ulose. UDP-N-acetyl-alpha-D-glucosamine <=> UDP-2-acetamido-2,6-dideoxy-beta-L-arabino-hexos-4-ulose + H2O (R09697, EC 4.2.1.115). Catalysed by UDP-N-acetylglucosamine 4,6-dehydratase: EKN56_16985.
UDP-glucose => UDP-glucuronate. UDP-glucose + H2O + 2 NAD+ <=> UDP-glucuronate + 2 NADH + 2 H+ (R00286, EC 1.1.1.22). Catalysed by UDPglucose 6-dehydrogenase: EKN56_06525.
D-Glucose 1-phosphate <=> UDP-glucose. UTP + D-Glucose 1-phosphate <=> Diphosphate + UDP-glucose (R00289, EC 2.7.7.9). Catalysed by UTP--glucose-1-phosphate uridylyltransferase: galU (EKN56_06520).
N-Acetyl-alpha-D-glucosamine 1-phosphate => UDP-N-acetyl-alpha-D-glucosamine. UTP + N-Acetyl-alpha-D-glucosamine 1-phosphate <=> Diphosphate + UDP-N-acetyl-alpha-D-glucosamine (R00416, EC 2.7.7.23). Catalysed by bifunctional UDP-N-acetylglucosamine pyrophosphorylase / glucosamine-1-phosphate N-acetyltransferase: glmU (EKN56_20315).

Other genes on the map:
galE (EKN56_10295): UDP-glucose 4-epimerase GalE [K01784; EC 5.1.3.2]
EKN56_06530: NAD-dependent epimerase [K08679; EC 5.1.3.6]

Modules complete in this genome:
CMP-KDO biosynthesis, ribulose-5P => CMP-KDO (M00063)
ADP-LDmanHep biosynthesis, sedoheptulose-7P => ADP-LDmanHep (M00064)
dTDP-L-Rha biosynthesis, Glc-1P => dTDP-L-Rha (M00793)
UDP-ManNAcA biosynthesis, UDP-GlcNAc => UDP-ManNAcA (M01014)
dTDP-D-Fuc4NAc biosynthesis, Glc-1P => dTDP-D-Fuc4NAc (M01025)
